D-ribose degradation in Pseudomonas poae

Class: Carbohydrate metabolism. Proteins placed by automatic annotation (unreviewed entries).

Sub-pathway: D-ribose 5-phosphate from beta-D-ribopyranose
Step 1 of 2: D-ribose pyranase (EC 5.4.99.62). Genes: rbsD (CQZ99_09995, A0A2S9EUK8)
  beta-D-ribopyranose = beta-D-ribofuranose [RHEA:25432]
Step 2 of 2: ribokinase (EC 2.7.1.15). Genes: rbsK (CQZ99_10000, A0A2S9EUW2)
  D-ribose + ATP = D-ribose 5-phosphate + ADP + H(+) [RHEA:13697]
